AGORA2 Dorea longicatena ERR2230069: Peptide metabolism
Organism: Dorea longicatena ERR2230069
18 reactions and 6 genes.

1. Hydrolysis of L-alanyl-L-aspartate (ALAASP1c), EC 3.4.11.23
   L-alanyl-L-aspartate + H2O ⇌ L-alanine + L-aspartate  (cytosol)
   Genes: (ERR2230069.contigs.RAST.CDS.2304 or ERR2230069.contigs.RAST.CDS.1053) or (ERR2230069.contigs.RAST.CDS.468 or ERR2230069.contigs.RAST.CDS.2029) or (ERR2230069.contigs.RAST.CDS.2643 or ERR2230069.contigs.RAST.CDS.934)
   MetaNetX MNXR63966

2. Hydrolysis of L-alanyl-L-glutamine (ALAGLN1c), EC 3.4.11.23
   L-alanyl-L-glutamine + H2O ⇌ L-alanine + L-glutamine  (cytosol)
   Genes: (ERR2230069.contigs.RAST.CDS.1053 or ERR2230069.contigs.RAST.CDS.2304) or (ERR2230069.contigs.RAST.CDS.468 or ERR2230069.contigs.RAST.CDS.2029) or (ERR2230069.contigs.RAST.CDS.934 or ERR2230069.contigs.RAST.CDS.2643)
   MetaNetX MNXR63967

3. Hydrolysis of L-alanyl-L-glutamate (ALAGLU1c), EC 3.4.11.23
   L-alanyl-L-glutamate + H2O ⇌ L-alanine + L-glutamate  (cytosol)
   Genes: (ERR2230069.contigs.RAST.CDS.2304 or ERR2230069.contigs.RAST.CDS.1053) or (ERR2230069.contigs.RAST.CDS.2029 or ERR2230069.contigs.RAST.CDS.468) or (ERR2230069.contigs.RAST.CDS.934 or ERR2230069.contigs.RAST.CDS.2643)
   MetaNetX MNXR46338

4. Hydrolysis of L-alanylglycine (ALAGLY1c), EC 3.4.11.23
   L-alanylglycine + H2O ⇌ L-alanine + Glycine  (cytosol)
   Genes: (ERR2230069.contigs.RAST.CDS.2304 or ERR2230069.contigs.RAST.CDS.1053) or (ERR2230069.contigs.RAST.CDS.2029 or ERR2230069.contigs.RAST.CDS.468) or (ERR2230069.contigs.RAST.CDS.2643 or ERR2230069.contigs.RAST.CDS.934)
   MetaNetX MNXR63968

5. Hydrolysis of L-alanyl-L-histidine (ALAHIS1c), EC 3.4.11.23
   L-alanyl-L-histidine + H2O ⇌ L-alanine + L-histidine  (cytosol)
   Genes: (ERR2230069.contigs.RAST.CDS.2304 or ERR2230069.contigs.RAST.CDS.1053) or (ERR2230069.contigs.RAST.CDS.468 or ERR2230069.contigs.RAST.CDS.2029) or (ERR2230069.contigs.RAST.CDS.2643 or ERR2230069.contigs.RAST.CDS.934)
   MetaNetX MNXR63969

6. Hydrolysis of L-alanyl-L-leucine (ALALEU1c), EC 3.4.11.23
   L-alanyl-L-leucine + H2O ⇌ L-alanine + L-leucine  (cytosol)
   Genes: (ERR2230069.contigs.RAST.CDS.1053 or ERR2230069.contigs.RAST.CDS.2304) or (ERR2230069.contigs.RAST.CDS.2029 or ERR2230069.contigs.RAST.CDS.468) or (ERR2230069.contigs.RAST.CDS.2643 or ERR2230069.contigs.RAST.CDS.934)
   MetaNetX MNXR14387

7. Hydrolysis of L-alanyl-L-threonine (ALATHR1c), EC 3.4.11.23
   L-alanyl-L-threonine + H2O ⇌ L-alanine + L-threonine  (cytosol)
   Genes: (ERR2230069.contigs.RAST.CDS.2304 or ERR2230069.contigs.RAST.CDS.1053) or (ERR2230069.contigs.RAST.CDS.468 or ERR2230069.contigs.RAST.CDS.2029) or (ERR2230069.contigs.RAST.CDS.934 or ERR2230069.contigs.RAST.CDS.2643)
   MetaNetX MNXR80879

8. Hydrolysis of L-methionyl-L-alanine (METALA1c), EC 3.4.11.23
   H2O + L-methionyl-L-alanine ⇌ L-alanine + L-methionine  (cytosol)
   Genes: (ERR2230069.contigs.RAST.CDS.1053 or ERR2230069.contigs.RAST.CDS.2304) or (ERR2230069.contigs.RAST.CDS.2029 or ERR2230069.contigs.RAST.CDS.468) or (ERR2230069.contigs.RAST.CDS.934 or ERR2230069.contigs.RAST.CDS.2643)
   MetaNetX MNXR80876

9. Hydrolysis of Glycyl-L-methionine (GLYMET1c), EC 3.4.11.23
   Glycyl-L-methionine + H2O ⇌ Glycine + L-methionine  (cytosol)
   Genes: (ERR2230069.contigs.RAST.CDS.1053 or ERR2230069.contigs.RAST.CDS.2304) or (ERR2230069.contigs.RAST.CDS.468 or ERR2230069.contigs.RAST.CDS.2029) or (ERR2230069.contigs.RAST.CDS.2643 or ERR2230069.contigs.RAST.CDS.934)
   MetaNetX MNXR63965

10. Hydrolysis of Glycyl-L-asparagine (GLYASN1c), EC 3.4.11.23
   Glycyl-L-asparagine + H2O ⇌ L-asparagine + Glycine  (cytosol)
   Genes: (ERR2230069.contigs.RAST.CDS.2304 or ERR2230069.contigs.RAST.CDS.1053) or (ERR2230069.contigs.RAST.CDS.468 or ERR2230069.contigs.RAST.CDS.2029) or (ERR2230069.contigs.RAST.CDS.934 or ERR2230069.contigs.RAST.CDS.2643)
   MetaNetX MNXR63971

11. Hydrolysis of Glycyl-L-aspartate (GLYASP1c), EC 3.4.11.23
   Glycyl-L-aspartate + H2O ⇌ L-aspartate + Glycine  (cytosol)
   Genes: (ERR2230069.contigs.RAST.CDS.1053 or ERR2230069.contigs.RAST.CDS.2304) or (ERR2230069.contigs.RAST.CDS.2029 or ERR2230069.contigs.RAST.CDS.468) or (ERR2230069.contigs.RAST.CDS.934 or ERR2230069.contigs.RAST.CDS.2643)
   MetaNetX MNXR63975

12. Hydrolysis of Glycyl-L-glutamine (GLYGLN1c), EC 3.4.11.23
   Glycyl-L-glutamine + H2O ⇌ L-glutamine + Glycine  (cytosol)
   Genes: (ERR2230069.contigs.RAST.CDS.1053 or ERR2230069.contigs.RAST.CDS.2304) or (ERR2230069.contigs.RAST.CDS.2029 or ERR2230069.contigs.RAST.CDS.468) or (ERR2230069.contigs.RAST.CDS.2643 or ERR2230069.contigs.RAST.CDS.934)
   MetaNetX MNXR63972

13. Hydrolysis of Glycyl-L-glutamate (GLYGLU1c), EC 3.4.11.23
   Glycyl-L-glutamate + H2O ⇌ L-glutamate + Glycine  (cytosol)
   Genes: (ERR2230069.contigs.RAST.CDS.2304 or ERR2230069.contigs.RAST.CDS.1053) or (ERR2230069.contigs.RAST.CDS.2029 or ERR2230069.contigs.RAST.CDS.468) or (ERR2230069.contigs.RAST.CDS.934 or ERR2230069.contigs.RAST.CDS.2643)
   MetaNetX MNXR63973

14. Hydrolysis of Glycylleucine (GLYLEUHYDROc), EC 3.4.11.2
   Glycylleucine + H2O ⇌ Glycine + L-leucine  (cytosol)
   Genes: (ERR2230069.contigs.RAST.CDS.1053 or ERR2230069.contigs.RAST.CDS.2304) or (ERR2230069.contigs.RAST.CDS.468 or ERR2230069.contigs.RAST.CDS.2029) or (ERR2230069.contigs.RAST.CDS.934 or ERR2230069.contigs.RAST.CDS.2643)
   MetaNetX MNXR100349

15. Hydrolysis of Glycylphenylalanine (GLYPHEHYc), EC 3.4.11.2
   Glycylphenylalanine + H2O ⇌ Glycine + L-phenylalanine  (cytosol)
   Genes: (ERR2230069.contigs.RAST.CDS.1053 or ERR2230069.contigs.RAST.CDS.2304) or (ERR2230069.contigs.RAST.CDS.468 or ERR2230069.contigs.RAST.CDS.2029) or (ERR2230069.contigs.RAST.CDS.934 or ERR2230069.contigs.RAST.CDS.2643)
   MetaNetX MNXR100357

16. Hydrolysis of Prolylglycine (GLYPROPRO1c), EC 3.4.13.18
   Glycylproline + H2O ⇌ Glycine + L-proline  (cytosol)
   Genes: (ERR2230069.contigs.RAST.CDS.1053 or ERR2230069.contigs.RAST.CDS.2304) or (ERR2230069.contigs.RAST.CDS.2029 or ERR2230069.contigs.RAST.CDS.468) or (ERR2230069.contigs.RAST.CDS.2643 or ERR2230069.contigs.RAST.CDS.934)
   MetaNetX MNXR100360

17. Hydrolysis of Glycyl-L-tyrosine (GLYTYR1c), EC 3.4.11.23
   Glycyl-L-tyrosine + H2O ⇌ Glycine + L-tyrosine  (cytosol)
   Genes: (ERR2230069.contigs.RAST.CDS.1053 or ERR2230069.contigs.RAST.CDS.2304) or (ERR2230069.contigs.RAST.CDS.2029 or ERR2230069.contigs.RAST.CDS.468) or (ERR2230069.contigs.RAST.CDS.934 or ERR2230069.contigs.RAST.CDS.2643)
   MetaNetX MNXR29607

18. Gly-Cys aminopeptidase (AMPTASEGC)
   Gly-Cys + H2O → L-cysteine + Glycine  (cytosol)
   Genes: (ERR2230069.contigs.RAST.CDS.1053 or ERR2230069.contigs.RAST.CDS.2304) or (ERR2230069.contigs.RAST.CDS.468 or ERR2230069.contigs.RAST.CDS.2029) or (ERR2230069.contigs.RAST.CDS.934 or ERR2230069.contigs.RAST.CDS.2643)
   MetaNetX MNXR29604

Genes: ERR2230069.contigs.RAST.CDS.2304, ERR2230069.contigs.RAST.CDS.1053, ERR2230069.contigs.RAST.CDS.468, ERR2230069.contigs.RAST.CDS.2029, ERR2230069.contigs.RAST.CDS.2643, ERR2230069.contigs.RAST.CDS.934